Organism: Solanum tuberosum
Source: MapMan bin assignment (PLAZA 5.0)

Genes assigned to this bin (8):
LOC102579705, LOC102580227, LOC102584374, LOC102585756, LOC102591476, LOC102601871, LOC102602382, PGSC0003DMG400009499

MapMan bin: Protein modification > phosphorylation > TKL protein kinase superfamily > receptor-like protein kinase (RLCK-V)
Identifier: 18.4.1.35
Parent bin: Protein modification > phosphorylation > TKL protein kinase superfamily
